Chlorocyclohexane and chlorobenzene degradation - Bradyrhizobium guangzhouense
KEGG pathway bgz00361
Organism: Bradyrhizobium guangzhouense (Prokaryotes > Bacteria > Alphaproteobacteria > Bradyrhizobium)
Genes are placed on KEGG's reference pathway by orthology. The organism may not use every step.
Only part of this genome's gene assignments is listed here.
Class: Metabolism > Xenobiotics biodegradation and metabolism

Reactions
  2-Chloromaleylacetate => 2-Maleylacetate. 2-Chloromaleylacetate + NADH <=> 2-Maleylacetate + NAD+ + Cl- (R05355, EC 1.3.1.32). Catalysed by maleylacetate reductase: XH91_33420.
  Benzene-1,2,4-triol => 2-Maleylacetate. Benzene-1,2,4-triol + Oxygen <=> 2-Maleylacetate (R03891, EC 1.13.11.37). Catalysed by hydroxyquinol 1,2-dioxygenase: XH91_25110.
  2,5-Dichloro-carboxymethylenebut-2-en-4-olide => 2,5-Dichloro-4-oxohex-2-enedioate. 2,5-Dichloro-carboxymethylenebut-2-en-4-olide + H2O <=> 2,5-Dichloro-4-oxohex-2-enedioate (R06835, EC 3.1.1.45). Catalysed by carboxymethylenebutenolidase: XH91_07995, XH91_26605, XH91_27095, XH91_29900, XH91_34070.
  2,5-Dichloro-4-oxohex-2-enedioate => 2-Chloro-3-oxoadipate. 2,5-Dichloro-4-oxohex-2-enedioate + 2 NADH + 2 H+ <=> 2-Chloro-3-oxoadipate + Hydrochloric acid + 2 NAD+ (R06848, EC 1.3.1.32). Catalysed by maleylacetate reductase: XH91_33420.
  Chloroacetic acid => Glycolate. Chloroacetic acid + H2O <=> Glycolate + Hydrochloric acid (R05287, EC 3.8.1.2, 3.8.1.3). Catalysed by 2-haloacid dehalogenase: XH91_09300, XH91_19165, XH91_30520; haloacetate dehalogenase: XH91_30170.
  cis-2-Chloro-4-carboxymethylenebut-2-en-1,4-olide => 2-Chloromaleylacetate. cis-2-Chloro-4-carboxymethylenebut-2-en-1,4-olide + H2O <=> 2-Chloromaleylacetate (R05511, EC 3.1.1.45). Catalysed by carboxymethylenebutenolidase: XH91_07995, XH91_26605, XH91_27095, XH91_29900, XH91_34070.
  trans-4-Carboxymethylenebut-2-en-4-olide => 2-Maleylacetate. trans-4-Carboxymethylenebut-2-en-4-olide + H2O <=> 2-Maleylacetate (R06838, EC 3.1.1.45). Catalysed by carboxymethylenebutenolidase: XH91_07995, XH91_26605, XH91_27095, XH91_29900, XH91_34070.
  2,4-Dichlorophenoxyacetate => 2,4-Dichlorophenol. 2,4-Dichlorophenoxyacetate + 2-Oxoglutarate + Oxygen <=> 2,4-Dichlorophenol + Glyoxylate + Succinate + CO2 (R05419, EC 1.14.11.-). Catalysed by 2,4-dichlorophenoxyacetate dioxygenase: XH91_06315.
  4-Chlorophenoxyacetate => 4-Chlorophenol. 4-Chlorophenoxyacetate + 2-Oxoglutarate + Oxygen <=> 4-Chlorophenol + Glyoxylate + Succinate + CO2 (R05493, EC 1.14.11.-). Catalysed by 2,4-dichlorophenoxyacetate dioxygenase: XH91_06315.
  4-Chlorocatechol => 3-Chloro-cis,cis-muconate. 4-Chlorocatechol + Oxygen <=> 3-Chloro-cis,cis-muconate (R04258, EC 1.13.11.1). Catalysed by catechol 1,2-dioxygenase: XH91_33770.
  cis-4-Carboxymethylenebut-2-en-4-olide => 2-Maleylacetate. cis-4-Carboxymethylenebut-2-en-4-olide + H2O <=> 2-Maleylacetate (R03893, EC 3.1.1.45). Catalysed by carboxymethylenebutenolidase: XH91_07995, XH91_26605, XH91_27095, XH91_29900, XH91_34070.
  3-Chloro-cis,cis-muconate => Protoanemonin. 3-Chloro-cis,cis-muconate <=> Protoanemonin + Hydrochloric acid + CO2 (R05390, EC 5.5.1.1). Catalysed by muconate cycloisomerase: XH91_04760.
  Protoanemonin => cis-Acetylacrylate. Protoanemonin + H2O <=> cis-Acetylacrylate (R05510, EC 3.1.1.45). Catalysed by carboxymethylenebutenolidase: XH91_07995, XH91_26605, XH91_27095, XH91_29900, XH91_34070.
  4-Chlorocatechol => 5-Chloro-2-hydroxymuconic semialdehyde. 4-Chlorocatechol + Oxygen <=> 5-Chloro-2-hydroxymuconic semialdehyde (R05406, EC 1.13.11.2). Catalysed by catechol 2,3-dioxygenase: XH91_33300.
  Tetrachlorocatechol => Tetrachloro-cis,cis-muconate. Tetrachlorocatechol + Oxygen <=> Tetrachloro-cis,cis-muconate (R09134, EC 1.13.11.1). Catalysed by catechol 1,2-dioxygenase: XH91_33770.
  2,3,5-Trichlorodienelactone => 2,3,5-Trichloromaleylacetate. 2,3,5-Trichlorodienelactone + H2O <=> 2,3,5-Trichloromaleylacetate (R09136, EC 3.1.1.45). Catalysed by carboxymethylenebutenolidase: XH91_07995, XH91_26605, XH91_27095, XH91_29900, XH91_34070.
  2,3,5-Trichloromaleylacetate => 2,4-Dichloro-3-oxoadipate. 2,3,5-Trichloromaleylacetate + 2 NADH + 2 H+ <=> 2,4-Dichloro-3-oxoadipate + 2 NAD+ + Hydrochloric acid (R09137, EC 1.3.1.32). Catalysed by maleylacetate reductase: XH91_33420.
  2,3,5-Trichloromaleylacetate => 2,4-Dichloro-3-oxoadipate. 2,3,5-Trichloromaleylacetate + 2 NADPH + 2 H+ <=> 2,4-Dichloro-3-oxoadipate + 2 NADP+ + Hydrochloric acid (R09138, EC 1.3.1.32). Catalysed by maleylacetate reductase: XH91_33420.
